ZNF331: predicted functional interactions
Reactome functional interaction network. Organism: Homo sapiens.

ZNF331 has a predicted functional interaction (classifier score) with GATAD2B (0.89), GFI1B (0.89), KDM3B (0.89), KLF16 (0.89), MED7 (0.88), MTERF3 (0.91), MZF1 (0.89), NR4A1 (0.90), PRDM2 (0.89), SNAI3 (0.89), TADA2B (0.91), TCEA2 (0.90), THAP11 (0.90), VEZF1 (0.89), ZBTB24 (0.89), ZBTB4 (0.88), ZBTB41 (0.89), ZBTB7A (0.89), ZFHX3 (0.89), ZFP1 (0.91), ZFP37 (0.91), ZFP41 (0.89), ZFP57 (0.94), ZFP69 (0.89), ZKSCAN7 (0.89), ZNF10 (0.91), ZNF143 (0.89), ZNF169 (0.92), ZNF212 (0.94), ZNF217 (0.89), ZNF22 (0.93), ZNF221 (0.89), ZNF222 (0.93), ZNF248 (0.89), ZNF25 (0.89), ZNF275 (0.89), ZNF284 (0.89), ZNF3 (0.89), ZNF354A (0.93), ZNF362 (0.89), ZNF382 (0.93), ZNF396 (0.88), ZNF408 (0.94), ZNF436 (0.92), ZNF44 (0.94), ZNF441 (0.89), ZNF442 (0.89), ZNF443 (0.89), ZNF445 (0.88), ZNF491 (0.89), ZNF501 (0.89), ZNF510 (0.89), ZNF517 (0.89), ZNF529 (0.88), ZNF554 (0.89), ZNF556 (0.89), ZNF557 (0.89), ZNF558 (0.89), ZNF560 (0.89), ZNF563 (0.89), ZNF566 (0.88), ZNF569 (0.88), ZNF57 (0.89), ZNF575 (0.89), ZNF582 (0.89), ZNF596 (0.89), ZNF599 (0.88), ZNF619 (0.89), ZNF620 (0.89), ZNF629 (0.89), ZNF648 (0.89), ZNF669 (0.89), ZNF674 (0.89), ZNF684 (0.89), ZNF697 (0.89), ZNF70 (0.89), ZNF700 (0.89), ZNF705A (0.89), ZNF705G (0.89), ZNF709 (0.89), ZNF74 (0.89), ZNF749 (0.89), ZNF75A (0.89), ZNF75D (0.89), ZNF763 (0.89), ZNF764 (0.89), ZNF77 (0.89), ZNF791 (0.89), ZNF799 (0.89), ZNF80 (0.89), ZNF823 (0.89), ZNF829 (0.88), ZNF83 (0.91), ZNF875 (0.89), ZNF883 (0.89), ZNF891 (0.89), ZSCAN4 (0.92).